A KEGG organism pathway
Organism: Dactylosporangium sp. AC04546 (Prokaryotes > Bacteria > Actinomycetota > Dactylosporangium)
The steps and any description are KEGG's general ones. This genome's genes are matched to them by orthology.
Only part of this genome's gene assignments is listed here.

Reactions:
Glycerol => sn-Glycerol 3-phosphate. ATP + Glycerol <=> ADP + sn-Glycerol 3-phosphate (R00847, EC 2.7.1.30). Catalysed by glycerol kinase: glpK (KZZ52_05820), glpK (KZZ52_18075), glpK (KZZ52_21995).
Digalactosyl-diacylglycerol => 1,2-Diacyl-3-beta-D-galactosyl-sn-glycerol. Digalactosyl-diacylglycerol + H2O <=> 1,2-Diacyl-3-beta-D-galactosyl-sn-glycerol + D-Galactose (R04470, EC 3.2.1.22). Catalysed by alpha-galactosidase: KZZ52_36160, KZZ52_51955.
Glycerone => Glycerone phosphate. Phosphoenolpyruvate + Glycerone <=> Pyruvate + Glycerone phosphate (R01012, EC 2.7.1.121). Catalysed by phosphoenolpyruvate---glycerone phosphotransferase subunit DhaK: dhaK (KZZ52_08155); phosphoenolpyruvate---glycerone phosphotransferase subunit DhaL: dhaL (KZZ52_08150).
D-Glyceraldehyde <=> D-Glycerate. D-Glyceraldehyde + NAD+ + H2O <=> D-Glycerate + NADH + H+ (R01752, EC 1.2.1.3). Catalysed by aldehyde dehydrogenase (NAD+): KZZ52_04845, KZZ52_48890.
Acyl-[acyl-carrier protein] => Acyl phosphate. Acyl-[acyl-carrier protein] + Orthophosphate <=> Acyl phosphate + Acyl-carrier protein (R12240, EC 2.3.1.274). Catalysed by phosphate acyltransferase: KZZ52_07455.

The pathway described above: Glycerolipid metabolism - Dactylosporangium sp. AC04546
KEGG pathway dact00561
Class: Metabolism > Lipid metabolism
